One subsystem of EMBL GEMs Ilumatobacter coccineus YM16 304, a genome-scale metabolic model of Ilumatobacter coccineus YM16 304: 9 reactions and 2 genes.
The model file names no subsystems; reactions are grouped by the subsystem or pathway that their identifiers have in BiGG, VMH, KEGG or MetaCyc, so a group may be only a fragment of its pathway.

1. Aldehyde dehydrogenase  aminoacetaldehyde  NAD
   H2O + NAD+ + Aminoacetaldehyde => Glycine + H+ + NADH  (cytosol)

2. Beta glucosidase  cellobiose, EC 3.2.1.21, 3.2.1.74
   H2O + Cellobiose => 2 D-Glucose  (extracellular space)
   Genes: WP_015443671.1

3. Beta glucosidase  methyl alpha D glucoside, EC 3.2.1.21
   H2O + Alpha Methyl D glucoside => D-Glucose + Methanol  (extracellular space)
   Genes: WP_015443671.1

4. Beta glucosidase, EC 3.2.1.21
   H2O + Beta Methylglucoside => D-Glucose + Methanol  (extracellular space)
   Genes: WP_015443671.1

5. Glyoxalate carboligase, EC 4.1.1.47
   2 Glyoxylate + H+ => CO2 + 2 Hydroxy 3 oxopropanoate  (cytosol)

6. 2 hydroxy 3 oxopropionate reductase  NAD, EC 1.1.1, 1.1.1.60
   (R)-Glycerate + NAD+ <=> H+ + NADH + 2 Hydroxy 3 oxopropanoate  (cytosol)
   Genes: WP_015441218.1

7. Methyl cis aconitase
   2-Methylcitrate <=> Methylisocitrate  (cytosol)

8. B phosphoglucomutase, EC 5.4.2.6
   Beta D glucose 6 phosphate <=> Beta D Glucose 1 phosphate  (cytosol)

9. Salicin 6 phosphate glucohydrolase, EC 3.2.1.86
   H2O + Salicin 6-phosphate => D-Glucose 6-phosphate + 2 Hydroxymethyl phenol  (cytosol)
   Genes: WP_015443671.1

Genes: WP_015443671.1, WP_015441218.1

Subsystem: Carbohydrates and related molecules